Pathway: Motor proteins - Alosa sapidissima (American shad)
KEGG pathway asad04814
Organism: Alosa sapidissima (American shad) (Eukaryotes > Animals > Fishes > other Teleostei)
Projected from a reference pathway through KEGG orthologs, so not all of it need apply to this organism.
Class: Cellular Processes > Cell motility

[Genes]
  121689312: dynactin 1 [K04648]
  dctn1b (121693160): dynactin 1 [K04648]
  actb2 (121704617): actin beta/gamma 1 [K05692]
  121718942: actin beta/gamma 1 [K05692]
  myl1 (121687249): myosin light chain 1 [K05738]
  myo3b (121688325): (RefSeq) LOW QUALITY PROTEIN: myosin-IIIb [K08834; EC 2.7.11.1]
  myo3a (121688348): (RefSeq) myosin-IIIa isoform X1 [K08834; EC 2.7.11.1]
  myl2a (121680056): myosin regulatory light chain 2 [K10351]
  myl2b (121714989): myosin regulatory light chain 2 [K10351]
  121704777: myosin heavy chain 9/10/11/14 [K10352]
  myh9b (121704931): myosin heavy chain 9/10/11/14 [K10352]
  myh11a (121718701): myosin heavy chain 9/10/11/14 [K10352]
  121718702: myosin heavy chain 9/10/11/14 [K10352]
  myh10 (121719821): myosin heavy chain 9/10/11/14 [K10352]
  myo1hb (121680874): myosin I [K10356]
  myo1cb (121684198): myosin I [K10356]
  myo1ea (121694059): myosin I [K10356]
  myo1g (121695432): myosin I [K10356]
  myo1b (121699891): myosin I [K10356]
  myo1d (121699929): myosin I [K10356]
  121708785: myosin I [K10356]
  myo1ha (121715709): myosin I [K10356]
  myo1eb (121721086): myosin I [K10356]
  myo1f (121724763): myosin I [K10356]
  si:dkey-110c1.10 (121678336): myosin V [K10357]
  myo5b (121680293): myosin V [K10357]
  myo5aa (121682276): myosin V [K10357]
  121724490: myosin V [K10357]
  myo5c (121724491): myosin V [K10357]
  myo6b (121693428): myosin VI [K10358]
  myo6a (121711590): myosin VI [K10358]
  myo7aa (121683612): myosin VIIa [K10359]
  myo9aa (121681307): myosin IX [K10360]
  myo9b (121707526): myosin IX [K10360]
  myo9bl (121724992): myosin IX [K10360]
  myo15b (121699996): myosin XV [K10361]
  myo15aa (121706230): myosin XV [K10361]
  121679585: myosin XVIII [K10362]
  myo18ab (121684415): myosin XVIII [K10362]
  myo18aa (121709801): myosin XVIII [K10362]
  capza1a (121706976): F-actin-capping protein subunit alpha [K10364]
  capza1b (121713072): F-actin-capping protein subunit alpha [K10364]
  121724682: F-actin-capping protein subunit alpha [K10364]
  capzb (121706622): F-actin-capping protein subunit beta [K10365]
  121713505: F-actin-capping protein subunit beta [K10365]
  tnni1d (121696871): troponin I, slow skeletal muscle [K10371]
  tnni4a (121697791): troponin I, slow skeletal muscle [K10371]
  tnni1b (121707736): troponin I, slow skeletal muscle [K10371]
  tnni1a (121713611): troponin I, slow skeletal muscle [K10371]
  tnni1c (121723618): troponin I, slow skeletal muscle [K10371]
  tnni4b.2 (121723890): troponin I, slow skeletal muscle [K10371]
  121723891: troponin I, slow skeletal muscle [K10371]
  121724292: troponin I, slow skeletal muscle [K10371]
  tpma (121681362): tropomyosin 1 [K10373]
  tpm1 (121723643): tropomyosin 1 [K10373]
  tpm4a (121677826): tropomyosin 4 [K10375]
  121679464: tropomyosin 4 [K10375]
  tubg1 (121706035): tubulin gamma [K10389]
  tubd1 (121683952): tubulin delta [K10390]
  tube1 (121711232): tubulin epsilon [K10391]
  kif1aa (121677614): kinesin family member 1 [K10392]
  si:ch73-375g18.1 (121689548): kinesin family member 1 [K10392]
  kif1ca (121708760): kinesin family member 1 [K10392]
  kif1ab (121712344): kinesin family member 1 [K10392]
  kif1b (121712923): kinesin family member 1 [K10392]
  121680878: kinesin-like protein KIF2A [K10393]
  kif3a (121694250): kinesin family member 3A [K10394]
  121688954: kinesin-1 heavy chain [K10396; EC 5.6.1.3]
  kif5ba (121693456): (RefSeq) kinesin-1 heavy chain isoform X1 [K10396; EC 5.6.1.3]
  kif5c (121694954): (RefSeq) kinesin heavy chain [K10396; EC 5.6.1.3]
  121698811: kinesin heavy chain-like [K10396; EC 5.6.1.3]
  121707893: kinesin heavy chain-like isoform X1 [K10396; EC 5.6.1.3]
  kif9 (121688380): kinesin family member 6/9 [K10397]
  kif6 (121692908): kinesin family member 6/9 [K10397]
  kif11 (121685599): kinesin family member 11 [K10398]
  121695024: kinesin family member 11 [K10398]
  121709479: kinesin family member 12 [K10399]
  kif15 (121693461): kinesin family member 15 [K10400]
  kif18a (121694455): kinesin family member 18A [K10401]
  kif20ba (121684736): kinesin family member 20 [K10402]
  zgc:56231 (121687846): kinesin family member 20 [K10402]
  kif20bb (121700385): kinesin family member 20 [K10402]
  kif20a (121724225): kinesin family member 20 [K10402]
  kif22 (121705896): kinesin family member 22 [K10403]
  kif26ba (121693710): kinesin family member 26 [K10404]
  kif26aa (121711122): kinesin family member 26 [K10404]
  kif26bb (121712241): kinesin family member 26 [K10404]
  kifc1 (121695169): (RefSeq) kinesin-like protein KIFC1 isoform X1 [K10405; EC 5.6.1.4]
  kifc3 (121681240): kinesin family member C2/C3 [K10406]
  si:ch211-257p13.3 (121705120): kinesin family member C2/C3 [K10406]
  klc1b (121685849): kinesin light chain [K10407]
  121689500: kinesin light chain [K10407]
  klc1a (121705003): kinesin light chain [K10407]
  121717985: kinesin light chain [K10407]
  dnah2 (121689639): dynein axonemal heavy chain [K10408]
  dnah7 (121693535): dynein axonemal heavy chain [K10408]
  dnah6 (121697624): dynein axonemal heavy chain [K10408]
  dnah9l (121699040): dynein axonemal heavy chain [K10408]
  dnah3 (121699924): dynein axonemal heavy chain [K10408]
  121700439: dynein axonemal heavy chain [K10408]
  dnah9 (121700501): dynein axonemal heavy chain [K10408]
  dnah1 (121707016): dynein axonemal heavy chain [K10408]
  121711252: dynein axonemal heavy chain [K10408]
  dnah12 (121714301): dynein axonemal heavy chain [K10408]
  dnah10 (121715543): dynein axonemal heavy chain [K10408]
  dnah5 (121721150): dynein axonemal heavy chain [K10408]
  dnai1.2 (121679964): dynein axonemal intermediate chain 1 [K10409]
  dnal1 (121693789): dynein axonemal light chain 1 [K10411]
  121700293: dynein axonemal light chain 4 [K10412]
  dync1h1 (121693450): dynein cytoplasmic 1 heavy chain [K10413]
  dync2h1 (121684578): dynein cytoplasmic 2 heavy chain [K10414]
  dync1i2a (121687328): dynein cytoplasmic 1 intermediate chain [K10415]
  dync1i1a (121696233): dynein cytoplasmic 1 intermediate chain [K10415]
  dync1i1 (121721385): dynein cytoplasmic 1 intermediate chain [K10415]
  dync2li1 (121685095): dynein cytoplasmic 2 light intermediate chain [K10417]
  dynll2a (121684486): dynein light chain LC8-type [K10418]
  dynll1 (121715079): dynein light chain LC8-type [K10418]
  dynlrb1 (121706968): dynein light chain roadblock-type [K10419]
  121723899: dynein light chain roadblock-type [K10419]
  121693077: dynein light chain Tctex-type 1/3 [K10420]
  dynlt3 (121698264): dynein light chain Tctex-type 1/3 [K10420]
  dynlt1b (121711938): dynein light chain Tctex-type 1/3 [K10420]
  dctn2 (121706627): dynactin 2 [K10424]
  dctn3 (121721389): dynactin 3 [K10425]
  dctn4 (121694489): dynactin 4 [K10426]
  dctn5 (121704620): dynactin 5 [K10427]
  dnai2b (121699690): dynein axonemal intermediate chain 2 [K11143]
  121714298: troponin C, skeletal muscle-like [K12042]
  tnnt2c (121696936): troponin T, cardiac muscle [K12045]
  tnnt2e (121696937): troponin T, cardiac muscle [K12045]
  tnnt2b (121706397): troponin T, cardiac muscle [K12045]
  tnnt2a (121713907): troponin T, cardiac muscle [K12045]
  tnnt2d (121724285): troponin T, cardiac muscle [K12045]
  tnnt3b (121681891): troponin T, fast skeletal muscle [K12046]
  121723470: troponin T, fast skeletal muscle [K12046]
  121681782: actin, alpha cardiac muscle [K12314]
  acta1b (121685671): actin, alpha cardiac muscle [K12314]
  121693702: actin, alpha cardiac muscle [K12314]
  actc1a (121710970): actin, alpha cardiac muscle [K12314]
  actc2 (121711047): actin, alpha cardiac muscle [K12314]
  121712837: actin, alpha cardiac muscle [K12314]
  acta1a (121719860): actin, alpha cardiac muscle [K12314]
  acte1 (121724149): actin, alpha cardiac muscle [K12314]
  myo10 (121692954): myosin X [K12559]
  121695711: myosin X [K12559]
  myo10l1 (121698349): myosin X [K12559]
  zgc:153867 (121712856): myosin light chain 6 [K12751]
  121680033: myosin regulatory light chain 5 [K12753]
  myl7 (121715982): myosin regulatory light chain 7 [K12754]
  myl9b (121707298): myosin regulatory light chain 9 [K12755]
  myl10 (121709668): myosin regulatory light chain 10 [K12756]
  myl12.1 (121688346): myosin regulatory light chain 12 [K12757]
  121700289: fast skeletal myosin light chain 2 [K12758]
  mylpfa (121705867): fast skeletal myosin light chain 2 [K12758]
  hook3 (121680051): protein HOOK3 [K16536]
  actr1b (121679701): centractin [K16575]
  actr10 (121711307): actin-related protein 10 [K16576]
  si:ch211-235m3.5 (121684230): BICD family-like cargo adapter [K16756]
  bicdl2 (121708588): BICD family-like cargo adapter [K16756]
  bicdl1 (121714938): BICD family-like cargo adapter [K16756]
  kif23 (121723521): kinesin family member 23 [K17387]
  myo16 (121704079): myosin XVI [K17481]
  121688271: myosin-6-like [K17751]
  121716136: myosin-7-like [K17751]
  kif13ba (121692859): kinesin family member 13 [K17914]
  121711159: kinesin family member 13 [K17914]
  kif13a (121720806): kinesin family member 13 [K17914]
  kif14 (121678227): kinesin family member 14 [K17915]
  kif7 (121694226): kinesin family member 7 [K18806]
  kif3b (121713775): kinesin family member 3B [K20196]
  kif3cb (121692753): kinesin family member 3C [K20197]
  121711266: kinesin family member 3C [K20197]
  myo7ba (121678337): myosin VIIb [K21868]
  121697835: kinesin family member 21 [K24185]
  kif21b (121706480): kinesin family member 21 [K24185]
  kif21a (121723732): kinesin family member 21 [K24185]
  121680840: myosin heavy chain, fast skeletal muscle-like [K24220]
  121680934: myosin heavy chain, fast skeletal muscle-like [K24220]
  dnai3 (121677745): dynein axonemal intermediate chain 3 [K24722]
  dnai4 (121677403): dynein axonemal intermediate chain 4 [K24723]
  kifap3a (121677561): kinesin-associated protein 3 [K25388]
  121718878: dynein light chain Tctex-type 4 [K25420]
  dynlt5 (121679129): dynein light chain Tctex-type 5 [K25421]
  121708755: myosin XIX [K25838]
  kif19 (121699687): kinesin family member 19 [K26157]
  si:dkey-26i13.8 (121718401): kinesin family member 19 [K26157]
